Organism: Candidatus Nitrosotenuis uzonensis. Proteins placed by automatic annotation (unreviewed entries).

Sub-pathway: carbamoyl phosphate from bicarbonate
Step 1 of 1: carbamoyl-phosphate synthase (glutamine-hydrolyzing) (EC 6.3.5.5). Genes: pyrAA (NITUZ_40015, V6ATE0)
  hydrogencarbonate + L-glutamine + 2 ATP + H2O = carbamoyl phosphate + L-glutamate + 2 ADP + phosphate + 2 H(+) [RHEA:18633]
  L-glutamine + H2O = L-glutamate + NH4(+) [RHEA:15889]
Step 1 of 1: carbamoyl-phosphate synthase (glutamine-hydrolyzing) (EC 6.3.5.5); carbamoyl-phosphate synthase (ammonia) (EC 6.3.4.16). Genes: pyrAB (NITUZ_40014, V6ATT3)
  hydrogencarbonate + L-glutamine + 2 ATP + H2O = carbamoyl phosphate + L-glutamate + 2 ADP + phosphate + 2 H(+) [RHEA:18633]
  hydrogencarbonate + NH4(+) + 2 ATP = carbamoyl phosphate + 2 ADP + phosphate + 2 H(+) [RHEA:18029]

Sub-pathway: L-arginine from L-ornithine and carbamoyl phosphate
Step 2 of 3: argininosuccinate synthase (EC 6.3.4.5). Genes: argG (NITUZ_40173, V6ATN7)
  L-citrulline + L-aspartate + ATP = 2-(N(omega)-L-arginino)succinate + AMP + diphosphate + H(+) [RHEA:10932]
Step 3 of 3: argininosuccinate lyase (EC 4.3.2.1). Genes: argH (NITUZ_40453, V6AUT4)
  2-(N(omega)-L-arginino)succinate = fumarate + L-arginine [RHEA:24020]

Not placed at a step:
Member: [amino-group carrier protein]-L-2-aminoadipate 6-kinase (EC 2.7.2.17); [amino-group carrier protein]-L-glutamate 6-kinase (EC 2.7.2.19). Genes: argB (NITUZ_40177, V6ATG7)
  [amino-group carrier protein]-C-terminal-N-(1,4-dicarboxybutan-1-yl)-L-glutamine + ATP = [amino-group carrier protein]-C-terminal-N-(1-carboxy-5-phosphooxy-5-oxopentan-1-yl)-L-glutamine + ADP [RHEA:41944]
  [amino-group carrier protein]-C-terminal-gamma-(L-glutamyl)-L-glutamate + ATP = [amino-group carrier protein]-C-terminal-gamma-(5-phospho-L-glutamyl)-L-glutamate + ADP [RHEA:52632]
Member: [amino-group carrier protein]-6-phospho-L-2-aminoadipate reductase (EC 1.2.1.103); [amino-group carrier protein]-5-phospho-L-glutamate reductase (EC 1.2.1.106). Genes: argC (NITUZ_40176, V6AU07)
  [amino-group carrier protein]-C-terminal-N-(1-carboxy-5-oxopentan-1-yl)-L-glutamine + phosphate + NADP(+) = [amino-group carrier protein]-C-terminal-N-(1-carboxy-5-phosphooxy-5-oxopentan-1-yl)-L-glutamine + NADPH + H(+) [RHEA:41948]
  [amino-group carrier protein]-C-terminal-gamma-(L-glutamyl-5-semialdehyde)-L-glutamate + phosphate + NADP(+) = [amino-group carrier protein]-C-terminal-gamma-(5-phospho-L-glutamyl)-L-glutamate + NADPH + H(+) [RHEA:52668]
Member: [amino-group carrier protein]-gamma-(L-ornithyl)-L-glutamate aminotransferase (EC 2.6.1.124); [amino group carrier protein]-gamma-(L-lysyl)-L-glutamate aminotransferase (EC 2.6.1.118). Genes: argD (NITUZ_40178, V6ATP2)
  [amino-group carrier protein]-C-terminal-gamma-(L-ornithyl)-L-glutamate + 2-oxoglutarate = [amino-group carrier protein]-C-terminal-gamma-(L-glutamyl-5-semialdehyde)-L-glutamate + L-glutamate [RHEA:52672]
  [amino-group carrier protein]-C-terminal-gamma-(L-lysyl)-L-glutamate + 2-oxoglutarate = [amino-group carrier protein]-C-terminal-N-(1-carboxy-5-oxopentan-1-yl)-L-glutamine + L-glutamate [RHEA:41952]
Member: [amino group carrier protein]-ornithine hydrolase (EC 3.5.1.132); [amino group carrier protein]-lysine hydrolase (EC 3.5.1.130). Genes: lysK (NITUZ_40183, V6ATP7)
  [amino-group carrier protein]-C-terminal-gamma-(L-ornithyl)-L-glutamate + H2O = [amino-group carrier protein]-C-terminal-L-glutamate + L-ornithine [RHEA:52676]
  [amino-group carrier protein]-C-terminal-gamma-(L-lysyl)-L-glutamate + H2O = [amino-group carrier protein]-C-terminal-L-glutamate + L-lysine [RHEA:48684]

Pathway: L-arginine biosynthesis (amino-acid biosynthesis) in Candidatus Nitrosotenuis uzonensis.
